Organism: Hwanghaeella grinnelliae. Proteins placed by automatic annotation (unreviewed entries).

Member: pyrroloquinoline-quinone synthase (EC 1.3.3.11). Genes: pqqC (EOI86_02570, A0A437QUN7)
  6-(2-amino-2-carboxyethyl)-7,8-dioxo-1,2,3,4,7,8-hexahydroquinoline-2,4-dicarboxylate + 3 O2 = pyrroloquinoline quinone + 2 H2O2 + 2 H2O + H(+) [RHEA:10692]
Member: PqqA peptide cyclase (EC 1.21.98.4). Genes: pqqE (EOI86_02560, A0A3S2VP02)
  [PQQ precursor protein] + S-adenosyl-L-methionine = E-Y cross-linked-[PQQ precursor protein] + 5'-deoxyadenosine + L-methionine + H(+) [RHEA:56836]
Other members. Genes: pqqA (EOI86_02580, A0A3S2VRT1), pqqB (EOI86_02575, A0A437QUK3), pqqD (EOI86_02565, A0A437QYY6)

Pathway: pyrroloquinoline quinone biosynthesis (cofactor biosynthesis) in Hwanghaeella grinnelliae.
